Pyridoxal 5'-phosphate salvage in Brachybacterium ginsengisoli

Class: Cofactor metabolism. Proteins placed by automatic annotation (unreviewed entries).

Sub-pathway: pyridoxal 5'-phosphate from pyridoxine 5'-phosphate
Step 1 of 1: pyridoxal 5'-phosphate synthase (EC 1.4.3.5). Genes: pdxH (CFK41_00910, A0A291GTF8)
  pyridoxine 5'-phosphate + O2 = pyridoxal 5'-phosphate + H2O2 [RHEA:15149]
  pyridoxamine 5'-phosphate + O2 + H2O = pyridoxal 5'-phosphate + H2O2 + NH4(+) [RHEA:15817]
